Fatty acid biosynthesis in Micromonospora chokoriensis

Class: Lipid metabolism. Proteins placed by automatic annotation (unreviewed entries).

Member: beta-ketoacyl-[acyl-carrier-protein] synthase III (EC 2.3.1.180). Genes: fabH (GA0070612_2732, A0A1C4WQH0)
  malonyl-[ACP] + acetyl-CoA + H(+) = 3-oxobutanoyl-[ACP] + CO2 + CoA [RHEA:12080]
Member: beta-ketoacyl-[acyl-carrier-protein] synthase I (EC 2.3.1.41); beta-ketoacyl-[acyl-carrier-protein] synthase II (EC 2.3.1.179). Genes: GA0070612_2730 (A0A1C4WQQ0)
  a fatty acyl-[ACP] + malonyl-[ACP] + H(+) = a 3-oxoacyl-[ACP] + holo-[ACP] + CO2 [RHEA:22836]
  (9Z)-hexadecenoyl-[ACP] + malonyl-[ACP] + H(+) = 3-oxo-(11Z)-octadecenoyl-[ACP] + holo-[ACP] + CO2 [RHEA:55040]
Other members. Genes: acpP (GA0070612_2731, A0A1C4WQK1), GA0070612_3569 (A0A1C4XG31), GA0070612_4178 (A0A1C4Y1E6)
